# Chromatin organisation > post-translational histone modification > histone acetylation > NuA4 histone acetyltransferase complex > Piccolo module

Organism: Arabidopsis thaliana
Source: MapMan bin assignment (PLAZA 5.0)

Chromatin organisation > post-translational histone modification > histone acetylation > NuA4 histone acetyltransferase complex > Piccolo module > component EPL1 (2):
AT1G16690, AT1G79020

Chromatin organisation > post-translational histone modification > histone acetylation > NuA4 histone acetyltransferase complex > Piccolo module > component EAF6 (1):
AT4G14385

Chromatin organisation > post-translational histone modification > histone acetylation > NuA4 histone acetyltransferase complex > Piccolo module > acetyltransferase component HAM (2):
HAM1, HAM2

Chromatin organisation > post-translational histone modification > histone acetylation > NuA4 histone acetyltransferase complex > Piccolo module > methylation reader component ING1 (2):
- ING2 (PHD finger protein-like protein)
- ING1 (RING/FYVE/PHD zinc finger superfamily protein)

Identifier: 12.3.1.1.1
Parent bin: Chromatin organisation > post-translational histone modification > histone acetylation > NuA4 histone acetyltransferase complex
Child terms with annotated genes: Chromatin organisation > post-translational histone modification > histone acetylation > NuA4 histone acetyltransferase complex > Piccolo module > component EPL1 (2); Chromatin organisation > post-translational histone modification > histone acetylation > NuA4 histone acetyltransferase complex > Piccolo module > component EAF6 (1); Chromatin organisation > post-translational histone modification > histone acetylation > NuA4 histone acetyltransferase complex > Piccolo module > acetyltransferase component HAM (2); Chromatin organisation > post-translational histone modification > histone acetylation > NuA4 histone acetyltransferase complex > Piccolo module > methylation reader component ING1 (2)
